Regulon: OB05G29080 targets (part 3 of 3)
Species: Oryza brachyantha
Database: PlantRegMap
Method: promoter scan with the factor's binding motif, no further support

Genes with the motif in their promoter, continued:
OB06G29290, OB01G53860, OB10G20390, OB09G25440, OB02G30440, OB0151G10020, OB06G31120, OB03G15090, OB01G38120, OB05G29110, OB06G31250, OB01G16460, OB07G24390, EPlOBRG00000000393, OB01G35060, OB02G37570, OB11G12430, OB01G13000, OB01G13480, OB05G16610, OB03G44060, OB11G20880, OB0119G10050, OB01G41290, OB04G23980,
OB09G18560, OB09G12140, OB08G30900, OB03G34340, OB06G17630, OB11G18790, OB01G26880, OB01G30630, OB05G14200, OB04G15010, OB04G37090, OB12G20210, OB09G24700, OB05G30820, OB04G23180, OB07G20440, OB04G16850, OB05G29620, OB0180G10030, OB10G10810, OB12G23990, OB11G23710, OB06G35690, OB12G19470, OB03G27490,
OB03G30730, OB03G33070, OB09G25520, OB10G22280, OB08G22850, OB05G31510, OB01G23950, OB02G19730, OB12G14560, OB01G50310, OB11G11020, OB08G17370, OB02G20270, OB01G54340, OB0047G10100, OB02G28060, OB03G36830, OB06G28780, OB01G42190, OB06G10510, OB04G26490, OB0302G10010, OB10G25520, OB02G13950, OB03G28060,
OB03G26530, OB01G52310, OB11G24130, OB06G11220, OB01G31910, EPlOBRG00000000481, OB01G21630, OB07G17470, OB07G15310, OB07G28440, OB06G34780, OB06G22100, OB01G41350, OB07G29080, OB07G23580, OB03G35170, OB11G16850, OB0071G10030, OB08G23590, OB03G39870, OB01G31040, OB03G21800, OB01G19340, OB06G32560, OB03G46020,
OB09G12120, OB12G22620, OB12G19570, OB07G14210, OB07G22010, OB01G43650, OB09G26640, OB0263G10010, OB05G19630, OB02G35930, OB04G23570, OB05G22130, OB09G10050, OB02G18570, OB02G15020, OB12G24530, OB08G26660, OB10G26230, OB01G14020, OB07G26190, OB06G33580, OB08G23670, OB09G12350, OB04G32330, OB06G24470,
OB03G15230, OB06G11760, OB03G38940, OB02G13290, OB08G27150, OB01G34090, OB0044G10160, OB06G14580, OB03G24310, OB08G23340, OB06G27570, OB06G20020, OB01G50350, EPlOBRG00000001242, OB06G24140, OB05G34310, OB02G41490, OB07G10820, OB08G18200, OB08G20150, OB12G21370, OB02G29300, OB09G21670, OB07G15060, OB05G17390,
OB06G25120, OB09G16220, OB11G11590, OB04G37850, OB10G12640, OB08G11250, OB01G21170, OB03G48810, OB04G18910, OB10G20590, OB10G17640, OB05G29270, OB09G20090, OB04G15560, OB08G18930, OB05G13830, OB01G29980, OB02G20160, OB08G15030, OB03G30140, OB04G15340, OB03G43320, OB07G23930, OB05G21150, OB10G11920,
OB10G20840, OB08G18360, OB03G37680, OB08G17380, OB02G31230, OB02G10150, OB02G41880, OB06G11080, OB06G26230, OB05G17520, OB01G29990, OB03G35280, OB03G27990, OB06G25680, OB03G47810, OB10G26510, OB02G19920, OB01G39940, OB0046G10010, OB02G23000, OB09G13960, OB06G36010, OB07G20980, OB04G29050, OB01G28920,
OB01G38130, OB03G28790, OB04G17620, OB05G20680, OB02G32320, OB02G19870, OB11G20970, OB08G18420, OB04G10210, OB01G31450, OB06G14980, OB09G20790, OB12G25340, OB08G24370, OB01G47680, OB12G13940, OB05G26570, OB08G16570, OB01G45930, OB05G30440, OB07G28620, OB03G37090, Ob12g0082E03_8, OB04G14470, OB11G14470,
OB08G20160, OB02G42820, OB04G19560, OB04G37740, OB01G22410, OB08G24070, OB02G23280, OB06G20570, OB01G51940, OB09G16790, OB02G17700, OB10G21350, OB02G41060, OB06G13460, OB0168G10030, OB05G27840, OB07G22000, OB06G31830, OB02G10500, OB01G30580, OB06G13760, OB10G16440, OB11G10400, OB05G33050, OB01G31830,
OB07G27690, OB0164G10010, OB02G30480, OB01G52020, OB01G19320, OB03G40900, OB04G29970, OB0044G10180, OB06G18920, OB03G32720, OB12G23780, OB05G25180, OB11G24650, OB03G48640, OB04G34590, OB03G31190, OB12G25300, OB07G11640, OB06G33360, OB07G31820, OB03G16350, OB08G19440, OB08G15510, OB11G26670, OB05G17220,
OB06G19770, OB01G31330, OB06G13960, OB06G14810, OB04G14360, OB02G32010, OB09G10730, OB06G30360, OB08G16690, OB04G13830, OB03G46100, OB06G11620, OB02G27910, OB01G52100, EPlOBRG00000000361, OB04G33070, OB01G17190, OB10G24600, OB05G33320, OB03G27980, OB05G12960, OB03G18770, OB0040G10040, OB05G30910, OB01G16320,
OB07G23420, OB06G14140, OB02G39560, OB01G25540, OB06G14840, OB05G21690, OB08G24300, OB08G20640, OB01G52150, OB02G19300, OB05G25890, OB05G30090, OB01G19730, OB01G22500, OB05G34440, OB06G22040, OB07G19890, OB01G24720, OB02G11220, OB07G19540, OB01G34170, OB05G10700, OB02G17070, OB02G37110, OB01G20390,
OB07G10970, OB09G15660, OB03G18550, EPlOBRG00000000420, OB03G35560, OB02G21230, OB05G34940, OB06G28870, OB06G11500, OB01G35900, OB02G31920, OB03G47100, OB01G12950, OB02G13090, OB03G34870, OB03G31310, OB06G25100, OB02G33720, OB11G21880, OB02G17920, OB01G54520, OB06G13410, OB02G35090, OB05G25320, OB02G26280,
OB01G20890, OB10G11780, OB05G29510, OB03G37550, OB03G23660, OB03G17030, OB10G20960, OB08G25960, OB11G14210, OB07G22330, OB02G11610, OB03G23610, OB07G12880, OB01G50390, OB11G28010, OB04G25230, OB01G22080, OB06G13390, OB12G10230, OB0097G10050, OB02G15650, OB01G22160, OB04G26680, EPlOBRG00000001019, OB01G36130,
OB01G21690, OB10G22360, OB01G29250, OB02G28440, OB10G19600, OB01G51920, OB01G23780, OB05G32090, OB07G30430, OB01G15090, OB07G17770, OB04G24760, OB05G32800, OB02G17870, OB08G15350, OB01G17530, OB08G10490, OB09G17260, OB02G40840, OB04G17610, OB11G15300, Ob11g0080L20_6, OB03G30630, OB03G24510, OB03G18600,
OB02G43790, OB01G15560, OB07G18470, OB04G29360, OB01G22380, OB11G22190, OB04G17660, OB01G32400, OB08G24040, OB01G20320, OB04G37260, OB05G24940, OB08G22800, OB09G23390, OB03G13750, OB08G20040, OB11G25940, OB07G12000, OB02G10040, OB05G20820, OB11G16500, OB11G16020, OB02G19760, OB01G40610, OB01G26520,
OB12G11200, OB10G18390, OB03G23170, OB09G21750, OB01G12560, OB10G11430, OB06G16580, OB11G26290, OB06G10390, OB01G10900, OB02G33160, OB07G20510, OB03G48110, OB01G37030, OB06G25280, OB05G24680, OB04G11800, OB11G25530, OB05G28880, OB08G27130, OB01G53420, OB03G42770, OB08G16180, OB01G30850, OB10G24850,
OB07G27080, OB12G13500, OB05G13100, OB04G18660, OB04G11780, OB03G16560, OB10G14080, OB03G10770, OB02G44310, OB02G25030, OB06G26930, OB06G12620, OB11G16270, OB12G15360, OB08G13520, OB05G32490, OB03G24890, OB04G31370, OB07G13120, OB08G14230, OB01G19120, OB11G13020, OB12G10050, OB01G42640, OB08G13590,
OB09G22780, OB07G17070, OB03G18190, OB10G17430, OB11G13220, OB04G25840, OB03G34130, OB0047G10120, OB03G39130, OB01G54490, OB01G47920, OB06G23610, OB04G16620, OB09G19730, OB10G13820, OB11G17580, OB10G19590, OB04G28320, OB01G21120, OB07G22100, OB02G33190, OB11G23200, OB06G31770, OB08G24890, OB04G36340,
OB10G13450, OB12G14980, OB04G15910, OB05G17280, OB01G42660, OB05G25710, OB12G24770, OB01G36880, OB11G21760, OB06G22210, OB07G11580, OB03G35400, OB11G14400, OB10G18640, OB06G22350, OB07G19160, OB08G13480, OB05G28870, OB03G22870, OB09G23600, OB07G27130, OB07G12140, OB06G31820, OB08G16830, OB10G14610,
OB02G38280, OB01G19140, OB01G23560, OB02G17890, OB01G18620, OB03G26600, OB03G31550, OB09G19890, OB03G43130, OB01G13090, OB04G33740, OB04G13360, OB06G18740, OB05G22120, OB06G24640, OB03G13830, OB05G34990, OB08G23150, OB07G27450, OB01G54470, OB09G22110, OB08G23560, OB02G44030, OB06G30470, OB02G41580,
OB05G19840, OB02G44840, OB06G11050, OB05G15250, OB02G30920, OB11G17630, OB04G36790, OB03G30760, OB05G20610, OB01G38610, OB08G26540, OB06G29400, OB10G16810, OB02G15980, OB03G24700, OB02G10310, OB08G13800, OB01G46210, OB03G30440, OB05G10710, OB11G24600, OB03G41080, OB02G19420, OB04G18930, OB02G32080,
OB11G21160, OB12G25730, OB01G27800, OB12G24000, OB02G43070, OB10G14930, OB03G45420, OB10G18630, OB01G38290, OB03G33510, OB06G19380, OB07G27220, OB01G18610, OB03G48170, OB04G25370, OB02G22850, OB07G19150, OB09G13820, OB01G50920, OB02G16020, OB05G33840, OB02G28220, OB10G18520, OB03G44070, OB12G19890,
OB02G26810, OB11G14140, OB03G18820, OB11G23580, OB07G13310, OB06G15930, OB03G44420, OB03G29250, OB05G26130, OB02G34970, OB05G25190, OB07G14310, OB10G18240, OB05G29570, OB12G20890, OB09G18640, OB04G12280, OB05G10410, OB01G20060, OB02G15850, OB07G10430, OB03G38160, OB07G19220, OB11G25260, OB03G15110,
OB08G30780, OB03G21290, OB03G36820, OB03G18860, OB01G44870, OB03G34620, OB08G15070, OB07G12860, OB01G15490, OB11G27080, OB04G31870, OB10G16930, OB05G33690, OB08G26110, OB12G10610, OB02G21450, OB07G27950, OB07G17760, OB01G36720, OB01G17130, OB10G19690, OB02G22450, OB06G10720, OB05G29280, OB03G16480,
OB01G33420, OB11G25670, OB12G23580, EPlOBRG00000001682, OB04G12110, OB07G28920, OB05G35380, OB07G29940, OB03G20270, OB11G18210, OB01G30240, OB02G38850, MED18, OB02G18100, OB01G41640, OB05G27110, OB07G21280, OB03G43940, OB12G20260, OB03G25780, OB04G12510, OB08G23260, OB04G10690, OB0048G10050, OB10G22210,
OB01G26800, OB01G36810, OB12G12530, OB10G21080, OB01G15070, OB07G21610, OB06G28410, OB06G34830, OB01G40270, OB04G35850, OB07G13380, OB01G52080, OB0098G10010, OB08G24820, OB06G19200, OB09G12430, OB08G10410, OB09G18380, OB11G12110, OB11G19990, OB12G17690, OB05G16260, OB05G22480, OB06G17030, OB01G11720,
OB03G10690, OB01G17950, OB02G32870, OB02G14580, OB04G36510, OB12G18040, OB02G30850, OB01G28840, OB03G15100, OB01G50150, OB03G26050, OB12G17200, OB06G19070, OB04G25740, OB01G47260, OB02G14000, OB12G25360, OB12G26330, OB01G43610, OB10G25650, OB07G28320, OB05G34750, OB02G25280, EPlOBRG00000002071, OB11G15100,
OB02G15060, OB12G14260, OB11G16240, OB12G10640, OB12G10770, OB03G43590, OB05G33130, OB08G21410, OB10G13870, OB03G42920, OB04G24650, OB05G31040, OB02G15120, OB02G16740, OB11G18860, OB06G23280, OB02G37170, OB03G40480, OB02G22840, OB05G13060, OB07G28550, OB10G25890, OB10G22630, OB01G51410, OB06G25520,
OB04G34730, OB05G31340, OB02G23800, OB02G25390, OB03G40490, OB08G20980, OB04G34390, OB03G23940, OB08G25320, OB05G22500, OB03G36280, OB06G34230, OB04G10840, OB03G29650, OB0044G10250, OB07G16650, OB10G11950, OB09G12220, OB04G30120, OB03G18660, OB03G35750, OB12G13370, OB02G22040, OB03G35640, OB12G18770,
OB07G25720, OB11G25250, OB03G46460, OB06G29350, OB05G27850, OB10G22970, OB03G35660, OB08G27870, OB10G17060, OB10G21280, OB03G41540, OB01G22310, OB10G21920, OB02G36020, OB02G13730, OB02G36860, OB03G16290, OB04G10590, OB08G19940, OB05G22510, OB02G19080, OB09G23240, OB02G43950, OB01G14940, OB04G35010,
OB06G12910, OB05G33330, OB10G16130, OB01G38490, OB03G24170, OB01G45970, OB01G11340, OB01G14970, OB02G19900, OB12G20250, OB07G26170, OB05G31840, OB08G28280, OB08G17500, OB02G11210, OB01G17090, OB02G31690, OB06G28180, OB08G11390, OB01G53230, OB02G35460, OB06G30000, OB12G26100, OB03G41840, OB10G21690,
OB12G19610, OB05G15470, OB12G13380, OB01G30790, OB12G13310, OB05G10380, OB03G15590, OB05G22070, OB03G45650, OB05G25970, OB01G40840, OB09G25290, OB04G26690, OB09G12910, OB10G21000, OB10G20670, OB10G13640, OB03G43470, OB08G18460, OB04G17630, OB05G18840, OB06G16850, OB03G38770, OB06G33090, OB12G11430,
OB07G17390, OB02G21780, OB03G38510, OB03G48900, OB06G10120, OB12G25030, OB03G36180, OB11G25800, OB06G35790, OB03G28250, OB01G53540, OB02G26240, OB03G25640, OB02G13360, OB10G21330, OB07G10170, OB08G27760, OB01G27110, OB10G19480, OB03G22840, OB01G41230, OB03G29840, OB12G11250, OB05G11250, OB01G48600,
OB03G29410, OB07G25570, OB11G17330, OB07G32570, OB05G27430, OB08G15100, OB03G20670, OB04G20680, OB12G21630, OB07G21710, OB12G17260, OB08G20330, OB05G23930, OB02G25490, OB09G18390, OB05G20430, OB01G14460, OB03G33590, OB01G37660, OB03G16130, OB10G21600, OB02G13000, OB05G11850, OB01G49070, OB08G25880,
OB06G24690, OB08G12370, OB04G25350, OB07G14350, OB01G26470, OB04G12910, OB09G21580, OB06G10400, OB06G33320, OB10G18860, OB02G10670, OB02G44790, OB07G10560, EPlOBRG00000001213, OB05G23380, OB07G31180, OB05G14780, OB12G18280, OB05G13150, OB09G11690, OB10G18180, OB12G13990, OB03G42990, OB08G13720, OB06G13200,
OB12G20650, OB07G15520, OB01G54260, OB12G17310, OB04G37270, OB01G30550, OB03G42940, OB08G27330, OB04G33470, OB06G35600, OB05G31690, OB06G10570, OB02G33400, OB05G33040, OB11G13950, OB09G12020, OB04G33710, OB03G40220, OB07G22750, OB06G12260, OB09G17120, OB02G18420, OB09G16100, OB01G26560, OB0088G10030,
OB10G13530, OB12G11830, OB09G16140, OB08G23840, OB04G13290, OB01G19740, OB02G29980, OB11G23110, OB03G20320, OB01G32360, OB09G17240, OB10G24670, OB07G19240, OB10G18480, OB01G36120, OB06G23110, OB0093G10070, OB05G12850, EPlOBRG00000000371, OB08G22820, OB11G11690, OB10G12170, OB09G17670, OB10G11990, OB07G25400,
OB01G39990, OB03G40750, OB07G29780, OB08G23830, OB12G26820, OB04G17180, OB11G19900, OB04G29870, OB09G15780, OB03G19770, OB03G47340, OB01G53750, OB03G42520, OB03G39580, OB06G35680, OB02G25220, OB05G25680, OB03G27680, OB07G16280, OB04G14720, OB03G35320, OB08G14150, OB04G19170, OB07G16110, OB08G25140,
OB02G19430, OB03G26800, OB02G21650, OB10G12040, OB05G10890, OB08G10140, OB03G48010, OB12G16130, OB01G10040, EPlOBRG00000000991, OB08G29420, OB04G19910, EPlOBRG00000002073, OB09G12930, OB03G16790, OB03G27470, OB07G17300, OB01G47830, OB06G19140, OB07G21050, OB03G25810, OB11G12820, OB08G22550, OB07G14660, OB06G19930,
OB02G22550, OB01G49950, OB07G20020, OB05G15060, OB04G14300, OB05G18830, OB07G23480, OB06G18680, OB06G34390, OB10G14620, OB07G18390, OB01G41200, OB03G23780, OB01G29760, OB07G26400, OB06G21620, EPlOBRG00000001237, OB10G13620, OB06G28610, OB04G37160, OB06G29840, OB12G25660, OB06G31570, OB05G12250, OB02G39360,
OB01G41830, OB12G25350, OB07G13700, OB03G24230, OB04G20810, OB02G36040, OB02G39930, OB11G10530, OB02G15010, OB10G24590, OB05G31200, OB05G35200, OB12G24990, OB01G49580, OB05G17690, OB06G29070, OB08G11800, OB04G10500, OB03G28190, OB11G24770, OB04G30780, OB02G18240, OB01G23340, OB03G43650, OB12G23140,
OB03G35960, OB02G27260, OB11G20410, OB11G13510, OB02G38560, OB0081G10030, OB0209G10040, OB11G19310, OB11G23310, OB03G26470, OB02G12580, OB07G16780, OB09G17340, OB01G21780, OB11G17050, OB07G16310, EPlOBRG00000002016, OB01G39150, OB11G26900, OB09G22660, OB10G16720, OB11G20270, OB03G19430, OB10G20230, OB12G21500,
OB11G19640, OB03G26400, OB01G28900, OB06G17690, OB03G33480, OB02G15090, OB02G36370, OB10G19730, OB08G17570, OB11G19860, OB06G26380, OB11G13500, OB09G25860, OB03G29720, OB07G13470, OB08G12500, OB04G32410, OB06G34770, OB10G16090, OB02G16960, OB10G25000, OB02G24160, OB06G16870, OB04G18440, OB08G23230,
OB10G13410, OB07G20790, OB07G20760, OB11G19800, OB09G19000, OB05G25980, OB11G16840, OB06G12970, OB0044G10240, OB02G37660, OB02G14450, OB03G46440, OB03G47330, OB09G15570, OB02G15280, OB02G18320, OB08G13200, OB02G22240, OB06G15280, OB10G19990, OB08G18740, OB09G10170, OB07G19630, OB11G25440, OB04G17900,
OB02G10060, OB03G20360, OB07G23560, OB04G36610, OB02G19410, OB11G23700, OB12G16720, OB01G54980, OB06G34930, OB09G21390, OB09G19280, OB02G24890, OB12G26210, OB10G17290, OB10G12190, OB01G40100, OB05G16490, OB02G17140, OB08G22430, OB03G42910, OB05G11200, OB06G32280, OB08G26320, OB06G17970, OB06G16480,
OB10G17320, OB03G26900, OB11G22300, OB12G10400, OB05G23050, OB09G17720, OB02G21740, OB04G21440, OB08G10320, OB07G21570, OB10G12580, OB04G13410, OB0041G10020, OB07G28740, OB0039G10030, OB05G14980, OB06G31040, OB06G31980, OB03G27110, OB07G29870, OB01G24490, OB02G33940, OB03G41580, OB09G17770, OB01G18110,
OB05G33410, OB08G15590, OB06G30010, OB11G14970, OB03G34080, OB09G12630, OB10G17120, OB01G14640, OB11G27570, OB09G22650, OB05G23760, OB04G20660, OB12G21940, OB10G25060, OB12G22500, OB07G27920, OB05G10390, OB01G11840, OB05G20640, OB03G31460, OB04G14370, OB03G14560, OB01G25040, OB09G15930, OB01G20150,
OB01G16360, OB02G15390, OB03G30660, OB03G22410, OB05G21470, OB06G19980, OB12G19070, OB02G44620, OB0272G10010, OB07G21110, OB05G33480, OB07G23060, OB06G29220, OB02G41530, OB07G20800, OB04G33960, OB03G21940, OB06G25340, OB10G25030, OB03G41960, OB06G25840, OB10G22050, OB01G28050, OB03G37230, OB01G29000,
OB09G20470, OB09G24960, OB09G17200, OB03G14580, OB07G13580, OB11G13780, OB03G27800, OB04G28580, OB07G17680, OB03G28560, OB08G23890, OB04G24170, OB01G51110, OB11G17920, OB02G12950, OB03G31010, OB0044G10200, OB04G17880, OB05G30490, OB04G30570, OB04G26990, OB07G23960, OB12G20770, OB01G31700, OB07G24220,
OB07G12040, OB01G25930, OB03G10070, OB03G46800, OB07G10160, OB07G25100, OB01G12680, OB01G19610, OB08G29600, OB01G54480, OB03G43120, OB07G27970, OB01G30000, OB03G14660, OB02G41800, OB11G20140, OB01G37420, OB11G21870, OB12G12780, OB08G18400, OB09G23310, OB01G26690, OB01G32050, OB08G28990, OB03G19530,
OB08G25510, OB05G34340, OB05G34860, OB07G16020, OB12G16280, OB05G21180, OB06G29160, OB04G32200, OB03G37560, OB03G21730, OB0071G10140, OB03G34610, OB02G10900, OB11G21130, OB10G19520, OB01G17600, OB07G13790, OB09G15340, OB04G17030, OB01G42890, OB06G24300, OB07G16210, OB07G30760, OB06G13350, OB07G21620,
OB08G14950, OB10G17890, OB04G23140, OB07G27200, OB10G15860, OB01G38700, OB05G33580, OB02G35290, OB03G18750, OB06G14270, OB04G30300, OB12G20590, OB01G15570, OB01G30560, OB08G19360, OB02G22830, OB03G41470, OB02G16920, OB07G26580, OB08G22050, OB06G14210, OB12G21220, OB06G33080, OB01G53510, OB08G24840,
OB05G13820, OB10G10290, OB08G11750, OB02G22300, OB10G16700, OB01G39700, OB06G29150, OB09G11080, OB03G44240, OB04G36550, OB03G18290, OB01G32020, OB09G10480, OB05G25730, OB01G14750, EPlOBRG00000001892, OB10G16070, OB09G16310, OB09G23020, OB06G31800, OB01G22900, OB02G27830, OB04G17470, OB02G29360, OB10G23270,
OB09G16750, OB08G24140, OB11G22290, OB12G23030, OB11G22090, OB07G22790, OB01G45780, OB04G23920, OB05G18220, OB04G13110, OB07G28310, OB05G19950, OB09G18450, OB01G16110, OB01G44030, OB01G36070, OB09G15650, OB01G23660, OB08G12230, OB07G21210, OB09G14670, OB01G10930, OB12G11320, OB01G17910, OB10G24680,
OB07G19960, OB07G21780, OB01G20830, OB02G30690, OB05G31990, OB06G30070, OB04G24260, OB02G25370, OB11G26600, OB07G20330, OB06G17780, OB05G31020, OB08G28700, EPlOBRG00000000024, OB02G13800, OB07G28470, OB06G29930, OB05G15040, OB08G22530, OB01G21490, OB06G32200, OB08G28760, OB05G26840, OB01G39120, OB05G12540,
OB0048G10070, EPlOBRG00000001205, OB04G13690, OB01G28600, OB01G51270, OB01G28260, OB12G13610, OB07G28640, OB0037G10250, OB10G23030, OB02G12420, OB01G21640, EPlOBRG00000001249, OB05G25770, OB07G20960, OB01G29210, OB03G31210, OB01G25720, OB02G44450, OB06G30780, OB10G25390, OB02G12550, OB01G47700, OB11G10640, OB09G14650,
OB09G23780, OB03G38990, OB08G21190, OB04G14330, OB12G15420, OB11G13850, OB09G15950, OB05G34740, OB07G14810, OB01G54210, OB05G10060, OB01G24700, OB09G16570, OB06G26130, OB04G31820, OB10G26070, OB03G45970, OB10G10960, OB10G13290, OB02G18060, OB08G21670, OB03G38830, OB09G12130, OB08G26160, OB05G31900,
OB01G34630, OB02G28650, OB03G40140, OB01G40470, OB07G28770, OB07G30960, OB12G25050, OB03G11620, OB07G28950, OB10G12130, OB01G47790, OB05G20310, OB04G22400, OB10G22800, OB04G19300, OB06G25750, OB09G17750, OB01G22070, OB06G25020, OB01G15290, OB02G37960, OB07G21260, OB10G11910, OB01G35020, OB08G27810,
OB02G18330, OB02G42420, OB01G27680, OB05G28220, OB10G12610, OB01G28060, OB01G36500, OB06G24930, OB02G14690, OB03G15900, OB11G14580, OB04G21400, OB01G23060, OB02G21420, OB06G12000, OB06G16060, OB04G11210, OB04G20980, OB04G13540, OB12G25480, OB08G12800, OB11G23390, OB0191G10010, OB07G14100, OB01G48230,
OB01G17230, OB09G22190, OB03G46660, OB04G10580, OB08G14030, OB03G48890, OB01G52840, EPlOBRG00000000137, OB07G22530, OB01G15080, OB07G23820, OB04G33980, OB07G11170, OB11G23520, OB05G27720, OB12G16260, OB03G44120, OB09G19050, OB01G31690, OB01G29720, OB11G12560, OB05G12370, OB03G28990, OB01G29920, EPlOBRG00000001953,
OB05G28400, OB01G30110, OB02G28680, OB02G28660, OB01G48340, OB07G19110, OB04G16210, OB01G20750, OB10G23410, OB03G36680, OB02G41680, OB03G39330, OB12G21960, OB01G27690, OB02G22340, OB01G21770, OB03G44540, OB01G13220, OB01G38620, OB06G26590, OB03G35130, OB03G40720, OB06G25380, OB05G11530, OB03G48660,
EPlOBRG00000002077, OB04G23560, OB08G11740, OB03G30150, OB07G33020, OB02G14940, OB04G17690, OB01G43400, OB03G26620, OB03G41950, OB08G19790, OB05G14700, OB10G17070, OB09G15300, OB06G24450, OB03G38320, OB01G36440, OB05G18590, OB09G23560, OB07G19620, OB01G20690, OB06G29730, OB08G21180, OB06G16000, OB03G40150,
OB06G28790, OB11G22460, OB11G11220, OB11G17700, OB04G13510, OB01G18810, OB01G45310, OB04G31040, OB12G20280, OB11G17180, OB04G31120, OB09G12890, OB06G11550, OB09G25410, OB02G12720, OB04G20630, OB12G14090, OB09G20100, OB07G15870, OB07G21930, OB08G12220, OB03G37950, OB08G14520, OB06G14170, OB08G23460,
OB06G13100, OB01G10480, OB03G32990, OB01G38740, OB04G26130, OB05G14820, OB0116G10050, OB03G18320, OB06G33940, OB04G36990, OB01G16580, OB05G34020, OB06G17590, OB01G55060, OB01G21680, OB10G18110, OB07G22440, OB12G11390, OB02G15130, OB07G21750, EPlOBRG00000001491, OB04G28860, OB10G20550, EPlOBRG00000001419, OB12G21620,
OB01G31440, OB10G18080, OB06G35090, OB11G27880, OB08G21940, OB06G25150, OB01G52390, OB10G22240, OB01G18680, OB08G26990, OB01G49820, OB01G31140, OB11G20810, OB07G15380, OB0176G10010, OB0258G10010, OB10G22480, OB10G16300, OB02G13760, OB05G28120, OB02G20770, OB01G37310, OB11G14610, OB02G12860, OB08G12920,
OB08G25710, OB01G31490, OB05G27970, OB09G24330, OB11G21980, OB12G26290, OB02G30150, OB07G22650, OB10G16220, OB06G29010, OB01G29140, OB11G10610, OB01G14240, OB01G54770, OB02G24940, OB12G15390, OB01G31390, OB12G23160, OB09G24950, OB03G48370, OB10G12440, OB06G21300, OB01G19490, OB03G44130, OB03G48250,
OB09G23820, OB07G26560, OB10G24660, OB02G44910, OB02G18580, OB04G21430, OB08G12090, OB10G20270, OB02G26970, OB03G34030, OB10G23820, OB06G29740, OB12G25070, OB08G11120, OB05G23950, OB05G12800, OB06G23300, OB02G34450, OB07G10640, OB04G20240, OB09G25940, OB05G20130, OB03G47650, OB03G17350, OB12G22460,
OB07G11410, OB06G17440, OB02G30550, OB04G36910, OB01G23160, OB09G10600, OB11G15580, OB04G17500, OB02G42980, OB06G29410, OB12G25120, OB07G12550, OB01G31780, OB09G25790, OB01G35780, OB02G18300, OB12G23480, OB05G31410, OB11G13680, OB03G44410, OB04G26700, OB07G28410, OB10G23780, OB12G26450, OB09G10070,
OB08G23520, OB03G15380, OB04G27430, OB04G14960, OB09G23670, OB09G16380, OB03G11090, OB07G10950, OB06G10040, OB04G19740, OB12G21540, OB01G18050, OB12G20400, OB03G41670, EPlOBRG00000002069, OB08G30420, OB05G21170, OB03G27050, OB09G12200, OB06G19500, OB04G12020, OB11G27320, OB11G18760, OB12G24460, OB05G28030,
OB06G14540, OB12G19460, OB07G15470, OB01G14400, OB11G12860, OB01G45550, OB05G17320, OB07G29920, OB04G17420, OB01G40390, OB04G21110, OB03G12980, OB10G25270, OB02G31090, OB02G40190, OB07G13620, OB06G15650, OB12G22810, OB06G35420, OB01G26790, OB07G11540, OB04G36360, OB02G34730, OB05G31680, OB07G27840,
OB02G25070, OB07G20720, EPlOBRG00000000437, OB02G21540, OB03G23920, OB06G15100, EPlOBRG00000001761, OB03G30110, OB01G11870, OB03G11830, OB11G17540, OB01G22730, OB09G13280, OB01G37940, OB04G17210, OB03G25620, OB10G13780, OB03G44990, OB09G22050, OB01G33830, OB02G23780, OB10G10310, OB05G31290, OB04G30410, OB03G38980,
OB01G51910, OB10G24140, OB05G30880, OB05G26520, OB06G10750, OB11G24020, OB05G26970, OB01G11110, OB10G19640, OB02G38770, OB08G24050, OB09G24420, OB01G20700, OB02G43650, OB02G40570, OB06G35720, OB02G34930, OB01G14410, OB01G44740, OB05G17470, OB09G18280, OB08G21580, OB01G31890, OB01G23070, OB0087G10040,
OB03G46540, OB09G23520, OB05G32580, OB05G12830, OB03G32780, OB06G32420, OB12G26150, OB01G42930, OB11G21820, OB03G24650, OB12G23530, OB12G22780, OB0071G10150, OB03G29130, OB05G12000, OB01G49760, OB01G35190, OB01G11940, OB05G26850, OB07G10960, OB03G39830, OB07G18860, OB01G23620, OB07G13390, OB05G31240,
OB03G39990, OB0135G10010, OB08G19810, OB02G11710, OB11G26150, OB02G20670, OB01G54230, OB03G42650, OB04G24860, OB02G43720, OB07G27610, OB03G45270, OB07G26590, OB08G12650, OB04G16870, OB02G21520, OB06G16530, OB10G16050, OB07G28780, OB06G32690, OB11G25720, OB03G33460, OB11G25170, OB12G13200, OB11G17640,
OB02G43130, OB02G12380, OB02G18970, OB01G51300, OB08G18150, OB10G24040, OB12G27090, OB02G28850, OB05G28730, OB10G20210, OB06G28270, OB11G24100, OB04G10740, OB05G30360, OB01G47440, OB06G17640, OB01G49230, OB02G45570, OB10G26080, OB06G24210, OB11G12100, OB11G25830, OB03G14020, OB04G22140, OB02G16840,
OB07G27470, OB05G23510, OB01G45680, OB07G13670, OB07G21910, OB12G17710, OB09G19790, OB01G31110, OB06G33870, OB06G31880, OB08G19410, OB08G26620, OB01G14250, OB11G24450, OB03G36940, OB04G20650, OB08G28850, OB04G17060, OB03G39080, OB04G22220, OB02G14220, OB11G22830, EPlOBRG00000000977, OB02G11100, OB04G20370,
OB07G17030, OB03G29190, OB03G12820, OB01G32450, OB05G21830, OB0123G10050, OB01G19030, OB12G13080, OB02G40110, OB04G20890, OB11G23430, OB10G20440, OB03G33040, OB08G13530, OB02G44010, OB07G15260, OB02G44470, OB05G34300, OB04G12480, OB04G24990, OB08G10800, OB01G31170, OB02G21600, OB07G32250, OB06G26310,
OB06G28950, OB05G33350, OB02G45540, OB01G46200, OB08G22700, OB05G10910, OB03G34060, OB03G36220, OB06G26160, OB03G35380, OB04G23400, OB02G32550, OB04G16030, OB01G41460, OB12G25140, OB02G40780, OB12G20340, OB12G25910, OB05G35760, OB05G27980, OB01G50930, OB07G32560, EPlOBRG00000001196, OB11G25750, OB12G26250,
OB07G17950, OB04G19510, OB06G13030, OB12G19270, OB03G42340, OB07G11970, OB03G40710, OB08G18140, OB07G14750, OB05G11740, OB03G13930, OB02G36080, OB07G22700, OB01G16270, OB03G30510, OB02G43230, OB12G16460, OB07G25380, OB04G36890, OB05G25690, OB02G30680, OB06G22950, OB07G30200, OB05G14180, OB03G16260,
OB07G27510, OB05G19210, OB06G14280, OB04G25990, OB10G24270, OB02G25410, OB02G19720, OB11G27730, OB11G11890, OB03G16390, OB09G10680, OB11G24980, OB07G31510, OB01G45750, OB11G27350, OB01G32150, OB04G11850, OB01G25660, OB01G27400, OB06G33700, OB08G16420, OB03G21160, OB07G24030, OB04G25540, OB01G28070,
OB02G16090, OB09G18330, OB10G16730, OB01G49050, OB02G41860, OB05G11070, OB03G16980, OB09G10400, OB01G34810, OB12G23590, OB11G27710, OB07G26610, OB09G12440, OB01G14740, OB05G20210, OB04G36540, OB03G31890, OB03G34650, OB07G26000, OB09G24060, OB05G19280, OB08G16170, OB01G28440, OB08G19270, OB11G19510,
OB05G15100, OB03G41070, OB06G11700, OB07G17900, OB03G17880, OB02G42810, OB02G24310, OB06G32410, OB01G54970, OB01G37570, OB01G26640, OB06G10690, OB07G29030, OB01G49940, OB07G12290, OB09G18620, OB11G15290, OB03G26410, OB08G24280, OB0037G10180, OB09G19770, OB02G12780, OB12G10310, OB12G19030, OB02G21460,
OB02G42430, OB04G16570, OB07G20660, OB08G29290, OB10G17130, OB03G45160, OB03G45120, OB03G31240, OB04G27350, OB0180G10010, OB11G27170, OB07G21070, OB09G12530, OB01G13750, OB03G20460, OB04G31810, OB01G34290, OB11G27160, OB06G20490, OB05G27120, OB01G46860, OB11G26000, OB12G19500, OB05G10400, OB01G37040,
OB01G21340, OB06G24810, OB02G21560, OB12G25600, OB07G30970, OB02G34690, OB01G31030, OB04G36750, OB10G25380, OB09G19130, OB01G52970, OB06G28130, OB07G16090, OB07G29930, OB01G51290, OB08G26850, OB02G21440, OB04G16330, OB03G19570, OB09G22280, OB04G22470, OB06G12210, OB05G32130, OB01G49030, OB09G11670,
OB11G13240, OB09G21900, OB02G22070, OB07G10390, OB12G19880, OB03G11770, OB01G34590, OB06G31070, OB01G27370, OB06G32600, OB11G28220, OB01G17500, OB11G16830, OB02G41400, OB07G14790, OB04G15930, OB08G14400, OB02G35530, OB08G17820, OB06G14870, OB05G11920, OB07G21200, OB08G22250, OB03G34160, OB02G18990,
OB04G24800, OB08G13660, OB08G30180, OB12G20700
